Peptide metabolism in Providencia rettgeri Dmel1
Subsystem of AGORA2 Providencia rettgeri Dmel1, a genome-scale metabolic model of Providencia rettgeri Dmel1, version 2.01. It holds 19 reactions and 8 genes.
Reactions are grouped by the subsystem they have in other AGORA2 strains.

- alpha-Amino acid + Water + Nicotinamide adenine dinucleotide ⇌ 2-Oxocarboxylate + Nicotinamide adenine dinucleotide - reduced + Ammonium in the cytoplasm. alpha-amino acid:NAD+ oxidoreductase (deaminating), encoded by WP_004913746.1.
- L-alanyl-L-aspartate + Water ⇌ L-alanine + L-aspartate in the cytoplasm. Hydrolysis of L-alanyl-L-aspartate (EC 3.4.11.23), encoded by OOC_RS06435 or OOC_RS03665 or OOC_RS13710 or OOC_RS08075 or OOC_RS17030 or OOC_RS12295 or OOC_RS14410 or OOC_RS12295.
- L-alanyl-L-glutamine + Water ⇌ L-alanine + L-glutamine in the cytoplasm. Hydrolysis of L-alanyl-L-glutamine (EC 3.4.11.23), encoded by OOC_RS06435 or OOC_RS03665 or OOC_RS13710 or OOC_RS08075 or OOC_RS17030 or OOC_RS12295 or OOC_RS14410 or OOC_RS12295.
- L-alanyl-L-glutamate + Water ⇌ L-alanine + L-glutamate in the cytoplasm. Hydrolysis of L-alanyl-L-glutamate (EC 3.4.11.23), encoded by OOC_RS06435 or OOC_RS03665 or OOC_RS13710 or OOC_RS08075 or OOC_RS17030 or OOC_RS12295 or OOC_RS14410 or OOC_RS12295.
- L-alanylglycine + Water ⇌ L-alanine + Glycine in the cytoplasm. Hydrolysis of L-alanylglycine (EC 3.4.11.23), encoded by OOC_RS06435 or OOC_RS03665 or OOC_RS13710 or OOC_RS08075 or OOC_RS17030 or OOC_RS12295 or OOC_RS14410 or OOC_RS12295.
- L-alanyl-L-histidine + Water ⇌ L-alanine + L-histidine in the cytoplasm. Hydrolysis of L-alanyl-L-histidine (EC 3.4.11.23), encoded by OOC_RS06435 or OOC_RS03665 or OOC_RS13710 or OOC_RS08075 or OOC_RS17030 or OOC_RS12295 or OOC_RS14410 or OOC_RS12295.
- L-alanyl-L-leucine + Water ⇌ L-alanine + L-leucine in the cytoplasm. Hydrolysis of L-alanyl-L-leucine (EC 3.4.11.23), encoded by OOC_RS06435 or OOC_RS03665 or OOC_RS13710 or OOC_RS08075 or OOC_RS17030 or OOC_RS12295 or OOC_RS14410 or OOC_RS12295.
- L-alanyl-L-threonine + Water ⇌ L-alanine + L-threonine in the cytoplasm. Hydrolysis of L-alanyl-L-threonine (EC 3.4.11.23), encoded by OOC_RS06435 or OOC_RS03665 or OOC_RS13710 or OOC_RS08075 or OOC_RS17030 or OOC_RS12295 or OOC_RS14410 or OOC_RS12295.
- Water + L-methionyl-L-alanine ⇌ L-alanine + L-methionine in the cytoplasm. Hydrolysis of L-methionyl-L-alanine (EC 3.4.11.23), encoded by OOC_RS06435 or OOC_RS03665 or OOC_RS13710 or OOC_RS08075 or OOC_RS17030 or OOC_RS12295 or OOC_RS14410 or OOC_RS12295.
- Glycyl-L-methionine + Water ⇌ Glycine + L-methionine in the cytoplasm. Hydrolysis of Glycyl-L-methionine (EC 3.4.11.23), encoded by OOC_RS06435 or OOC_RS03665 or OOC_RS13710 or OOC_RS08075 or OOC_RS17030 or OOC_RS12295 or OOC_RS14410 or OOC_RS12295.
- Glycyl-L-asparagine + Water ⇌ L-asparagine + Glycine in the cytoplasm. Hydrolysis of Glycyl-L-asparagine (EC 3.4.11.23), encoded by OOC_RS06435 or OOC_RS03665 or OOC_RS13710 or OOC_RS08075 or OOC_RS17030 or OOC_RS12295 or OOC_RS14410 or OOC_RS12295.
- Glycyl-L-aspartate + Water ⇌ L-aspartate + Glycine in the cytoplasm. Hydrolysis of Glycyl-L-aspartate (EC 3.4.11.23), encoded by OOC_RS06435 or OOC_RS03665 or OOC_RS13710 or OOC_RS08075 or OOC_RS17030 or OOC_RS12295 or OOC_RS14410 or OOC_RS12295.
- Glycyl-L-glutamine + Water ⇌ L-glutamine + Glycine in the cytoplasm. Hydrolysis of Glycyl-L-glutamine (EC 3.4.11.23), encoded by OOC_RS06435 or OOC_RS03665 or OOC_RS13710 or OOC_RS08075 or OOC_RS17030 or OOC_RS12295 or OOC_RS14410 or OOC_RS12295.
- Glycyl-L-glutamate + Water ⇌ L-glutamate + Glycine in the cytoplasm. Hydrolysis of Glycyl-L-glutamate (EC 3.4.11.23), encoded by OOC_RS06435 or OOC_RS03665 or OOC_RS13710 or OOC_RS08075 or OOC_RS17030 or OOC_RS12295 or OOC_RS14410 or OOC_RS12295.
- Glycylleucine + Water ⇌ Glycine + L-leucine in the cytoplasm. Hydrolysis of Glycylleucine (EC 3.4.11.2), encoded by OOC_RS06435 or OOC_RS03665 or OOC_RS13710 or OOC_RS08075 or OOC_RS17030 or OOC_RS12295 or OOC_RS14410 or OOC_RS12295.
- Glycylphenylalanine + Water ⇌ Glycine + L-phenylalanine in the cytoplasm. Hydrolysis of Glycylphenylalanine (EC 3.4.11.2), encoded by OOC_RS06435 or OOC_RS03665 or OOC_RS13710 or OOC_RS08075 or OOC_RS17030 or OOC_RS12295 or OOC_RS14410 or OOC_RS12295.
- Glycylproline + Water ⇌ Glycine + L-proline in the cytoplasm. Hydrolysis of Prolylglycine (EC 3.4.13.18), encoded by OOC_RS06435 or OOC_RS03665 or OOC_RS13710 or OOC_RS08075 or OOC_RS17030 or OOC_RS12295 or OOC_RS14410 or OOC_RS12295.
- Glycyl-L-tyrosine + Water ⇌ Glycine + L-tyrosine in the cytoplasm. Hydrolysis of Glycyl-L-tyrosine (EC 3.4.11.23), encoded by OOC_RS06435 or OOC_RS03665 or OOC_RS13710 or OOC_RS08075 or OOC_RS17030 or OOC_RS12295 or OOC_RS14410 or OOC_RS12295.
- Gly-Cys + Water → L-cysteine + Glycine in the cytoplasm. Gly-Cys aminopeptidase, encoded by OOC_RS06435 or OOC_RS03665 or OOC_RS13710 or OOC_RS08075 or OOC_RS17030 or OOC_RS12295 or OOC_RS14410 or OOC_RS12295.

Genes: WP_004913746.1, OOC_RS06435, OOC_RS03665, OOC_RS13710, OOC_RS08075, OOC_RS17030, OOC_RS12295, OOC_RS14410